Organism: Rubrimonas cliftonensis. Proteins placed by automatic annotation (unreviewed entries).

Member: 3-deoxy-8-phosphooctulonate synthase (EC 2.5.1.55). Genes: kdsA (SAMN05444370_10885, A0A1H4CX61)
  D-arabinose 5-phosphate + phosphoenolpyruvate + H2O = 3-deoxy-alpha-D-manno-2-octulosonate-8-phosphate + phosphate [RHEA:14053]

Pathway: lipopolysaccharide biosynthesis (bacterial outer membrane biogenesis) in Rubrimonas cliftonensis.
